One subsystem of AGORA2 Prevotella conceptionensis 9403948, a genome-scale metabolic model of Prevotella conceptionensis 9403948, version 2.01: 8 reactions and 9 genes.
Reactions are grouped by the subsystem they have in other AGORA2 strains.

- L-alanine <=> D-alanine in the cytoplasm. Alanine Racemase (EC 5.1.1.1), encoded by 1197728.3.1977.peg. Rhea 20252; KEGG R00401; MetaNetX MNXR95693.
- 2 D-alanine + ATP => ADP + D-Alanyl-D-alanine + H+ + phosphate in the cytoplasm. D-alanine--D-alanine ligase (EC 6.3.2.4), no gene assigned. MetaNetX MNXR614.
- N(omega)-(L-Arginino)succinate <=> L-arginine + Fumarate in the cytoplasm. Argininosuccinate Lyase (EC 4.3.2.1), encoded by 1197728.3.2597_25.peg. Rhea 24023; KEGG R01086; MetaNetX MNXR95948.
- N-acetyl-L-aspartate(2-) + H2O => Acetate + L-aspartate in the cytoplasm. N-Acetyl-L-Aspartate Amidohydrolase (EC 3.5.1.15), encoded by g.25401.CDS.2918. MetaNetX MNXR101806.
- L-aspartate + ATP + Ammonium => AMP + L-asparagine + H+ + Diphosphate in the cytoplasm. asparagine synthetase (EC 6.3.1.1), encoded by 1197728.3.638.peg. MetaNetX MNXR81756.
- L-asparagine + H2O => L-aspartate + Ammonium in the cytoplasm. L-Asparagine Amidohydrolase / Cyanoamino Acid Metabolism / Nitrogen Metabolism Ec:3.5.1.1 Ec:3.5.1.38, encoded by 1197728.3.3533_15.peg. MetaNetX MNXR81754.
- L-aspartate => Fumarate + Ammonium in the cytoplasm. L-aspartase (EC 4.3.1.1), encoded by g.25401.CDS.2215. Rhea 16604; KEGG R00490; MetaNetX MNXR96099.
- 2-Oxoglutarate + L-aspartate <=> L-glutamate + Oxaloacetate in the cytoplasm. Aspartate Transaminase (EC 2.6.1.1), encoded by 1197728.3.1427.peg or 1197728.3.3541.peg or 1197728.3.787.peg. Rhea 21827; KEGG R00355; MetaNetX MNXR96079.

Subsystem: Alanine and aspartate metabolism